A KEGG organism pathway
Organism: Haliotis rubra (blacklip abalone) (Eukaryotes > Animals > other Protostomes > Mollusks)
Projected from a reference pathway through KEGG orthologs, so not all of it need apply to this organism.

[Genes]
124252652: LOW QUALITY PROTEIN: polyubiquitin-C-like [K08770]
124265640: LOW QUALITY PROTEIN: polyubiquitin-C-like [K08770]
124269082: uncharacterized protein LOC124269082 [K08770]
124263580: ubiquitin-60S ribosomal protein L40 [K02927]
124289862: ubiquitin-40S ribosomal protein S27a [K02977]
124260523: ubiquitin-like modifier-activating enzyme 1 isoform X1 [K03178; EC 6.2.1.45]
124275612: LOW QUALITY PROTEIN: SUMO-activating enzyme subunit 1-like [K10684; EC 6.2.1.45]
124262959: SUMO-activating enzyme subunit 2-like [K10685; EC 6.2.1.45]
124277507: NEDD8-activating enzyme E1 catalytic subunit-like isoform X1 [K10686; EC 6.2.1.64]
124255777: ubiquitin-like modifier-activating enzyme 6 [K10699; EC 6.2.1.45]
124270814: ubiquitin-conjugating enzyme E2-17 kDa isoform X1 [K10573; EC 2.3.2.23]
124284880: ubiquitin-conjugating enzyme E2 C-like [K06688; EC 2.3.2.23]
124278450: ubiquitin-conjugating enzyme E2 D2B-like isoform X1 [K06689; EC 2.3.2.23]
124278451: ubiquitin-conjugating enzyme E2 11-like [K06689; EC 2.3.2.23]
124278453: ubiquitin-conjugating enzyme E2 D2B-like isoform X1 [K06689; EC 2.3.2.23]
124282266: ubiquitin-conjugating enzyme E2 D4-like [K06689; EC 2.3.2.23]
124270604: ubiquitin-conjugating enzyme E2-17 kDa-like [K06689; EC 2.3.2.23]
124270606: ubiquitin-conjugating enzyme E2-17 kDa-like [K06689; EC 2.3.2.23]
124270607: ubiquitin-conjugating enzyme E2-17 kDa isoform X1 [K06689; EC 2.3.2.23]
124255732: NEDD8-conjugating enzyme UBE2F-like [K10687; EC 2.3.2.34]
124286580: ubiquitin-conjugating enzyme E2 G1-like [K10575; EC 2.3.2.23]
124254013: ubiquitin-conjugating enzyme E2 G2 [K04555; EC 2.3.2.23]
124272086: ubiquitin-conjugating enzyme E2 H [K10576; EC 2.3.2.23]
124283417: LOW QUALITY PROTEIN: SUMO-conjugating enzyme UBC9-B-like [K10577]
124274133: ubiquitin-conjugating enzyme E2 J1-like isoform X1 [K10578; EC 2.3.2.23]
124265860: ubiquitin-conjugating enzyme E2 J2-like [K04554; EC 2.3.2.23]
124283087: ubiquitin-conjugating enzyme E2 K-like [K04649; EC 2.3.2.23]
124276619: ubiquitin-conjugating enzyme E2 L3-like [K04552; EC 2.3.2.23]
124268676: NEDD8-conjugating enzyme Ubc12 [K10579; EC 2.3.2.34]
124262909: NEDD8-conjugating enzyme UBC12-like [K10579; EC 2.3.2.34]
124281968: ubiquitin-conjugating enzyme E2 N-like [K10580; EC 2.3.2.23]
124290501: LOW QUALITY PROTEIN: (E3-independent) E2 ubiquitin-conjugating enzyme UBE2O-like [K10581; EC 2.3.2.24]
124278348: ubiquitin-conjugating enzyme E2 Q1-like isoform X1 [K10582; EC 2.3.2.23]
124282405: ubiquitin-conjugating enzyme E2 Q2-like isoform X1 [K10582; EC 2.3.2.23]
124253338: ubiquitin-conjugating enzyme E2 R2-like [K02207; EC 2.3.2.23]
124286704: ubiquitin-conjugating enzyme E2 S-like [K10583; EC 2.3.2.23]
124286486: LOW QUALITY PROTEIN: ubiquitin-conjugating enzyme E2 U-like [K10584; EC 2.3.2.23]
124253700: ubiquitin-conjugating enzyme E2 W-like [K10688; EC 2.3.2.23, 2.3.2.25]
124278624: LOW QUALITY PROTEIN: ubiquitin-conjugating enzyme E2 Z-like [K10585; EC 2.3.2.23]
124286617: LOW QUALITY PROTEIN: baculoviral IAP repeat-containing protein 6-like [K10586; EC 2.3.2.23]
124252887: ubiquitin-protein ligase E3A-like [K10587; EC 2.3.2.26]
124259052: LOW QUALITY PROTEIN: ubiquitin-protein ligase E3B-like [K10588; EC 2.3.2.26]
124255686: ubiquitin-protein ligase E3C-like [K10589; EC 2.3.2.26]
124291803: LOW QUALITY PROTEIN: E3 ubiquitin-protein ligase SMURF2-like [K04678; EC 2.3.2.26]
124260348: LOW QUALITY PROTEIN: NEDD4-like E3 ubiquitin-protein ligase WWP1 [K05633; EC 2.3.2.26]
124273285: LOW QUALITY PROTEIN: E3 ubiquitin-protein ligase TRIP12-like [K10590; EC 2.3.2.26]
124253397: E3 ubiquitin-protein ligase NEDD4-like isoform X1 [K10591; EC 2.3.2.26]
124276491: LOW QUALITY PROTEIN: E3 ubiquitin-protein ligase HUWE1-like [K10592; EC 2.3.2.26]
124258932: LOW QUALITY PROTEIN: E3 ubiquitin-protein ligase UBR5-like [K10593; EC 2.3.2.26]
124279627: LOW QUALITY PROTEIN: probable E3 ubiquitin-protein ligase HERC1 [K10594; EC 2.3.2.26]
124287017: LOW QUALITY PROTEIN: E3 ubiquitin-protein ligase HERC2-like [K10595; EC 2.3.2.26]
124284887: LOW QUALITY PROTEIN: probable E3 ubiquitin-protein ligase HERC4 [K10615; EC 2.3.2.26]
124284106: LOW QUALITY PROTEIN: ubiquitin conjugation factor E4 A-like [K10596; EC 2.3.2.27]
124279699: ubiquitin conjugation factor E4 B-like [K10597; EC 2.3.2.27]
124290495: E3 ubiquitin-protein ligase CHIP-like [K09561; EC 2.3.2.27]
124272990: LOW QUALITY PROTEIN: RING-type E3 ubiquitin-protein ligase PPIL2-like [K10598; EC 5.2.1.8]
124256572: pre-mRNA-processing factor 19-like [K10599; EC 2.3.2.27]
124284093: RING finger protein 37-like [K10600; EC 2.3.2.27]
124290932: E3 ubiquitin-protein ligase CBL-B-like isoform X1 [K04707; EC 2.3.2.27]
124288282: LOW QUALITY PROTEIN: E3 ubiquitin-protein ligase parkin-like [K04556; EC 2.3.2.31]
124283965: E3 ubiquitin-protein ligase SIAH1-like [K04506; EC 2.3.2.27]
124291770: TNF receptor-associated factor 6-like [K03175; EC 2.3.2.27]
124281779: TNF receptor-associated factor 6-like [K03175; EC 2.3.2.27]
124290482: LOW QUALITY PROTEIN: mitogen-activated protein kinase kinase kinase 1-like [K04416; EC 2.7.11.25]
124269839: LOW QUALITY PROTEIN: E3 ubiquitin-protein ligase COP1-like [K10143; EC 2.3.2.27]
124275369: RING finger and CHY zinc finger domain-containing protein 1-like [K10144; EC 2.3.2.27]
124265189: baculoviral IAP repeat-containing protein 7-B-like [K16060]
124266390: E3 ubiquitin-protein ligase XIAP-like isoform X1 [K16060]
124266467: baculoviral IAP repeat-containing protein 2-like [K16060]
124289667: baculoviral IAP repeat-containing protein 7-like isoform X1 [K16060]
124289972: baculoviral IAP repeat-containing protein 2-like [K16060]
124289984: putative inhibitor of apoptosis [K16060]
124255412: baculoviral IAP repeat-containing protein 3-like isoform X1 [K16060]
124267365: baculoviral IAP repeat-containing protein 2-like [K16060]
124279599: baculoviral IAP repeat-containing protein 7-like [K16060]
124279757: baculoviral IAP repeat-containing protein 2-like isoform X1 [K16060]
124279760: baculoviral IAP repeat-containing protein 3-like isoform X1 [K16060]
124279761: uncharacterized protein LOC124279761 [K16060]
124279762: baculoviral IAP repeat-containing protein 2-like isoform X1 [K16060]
124279783: uncharacterized protein LOC124279783 [K16060]
124279786: baculoviral IAP repeat-containing protein 7-B-like [K16060]
124281925: baculoviral IAP repeat-containing protein 2-like [K16060]
124258063: baculoviral IAP repeat-containing protein 3-like [K16060]
124258318: baculoviral IAP repeat-containing protein 3-like [K16060]
124289649: putative inhibitor of apoptosis [K04725; EC 2.3.2.27]
124280562: E3 ubiquitin-protein ligase XIAP-like isoform X1 [K04725; EC 2.3.2.27]
124291512: baculoviral IAP repeat-containing protein 8-like isoform X1 [K04725; EC 2.3.2.27]
124272640: E3 ubiquitin-protein ligase XIAP-like [K04725; EC 2.3.2.27]
124287624: baculoviral IAP repeat-containing protein 2-like [K16061]
124287690: baculoviral IAP repeat-containing protein 2-like [K16061]
124265200: baculoviral IAP repeat-containing protein 2-like isoform X1 [K16061]
124266464: baculoviral IAP repeat-containing protein 2-like [K16061]
124279124: baculoviral IAP repeat-containing protein 2-like isoform X1 [K16061]
124289658: putative inhibitor of apoptosis [K16061]
124289713: baculoviral IAP repeat-containing protein 7-A-like [K16061]
124255414: E3 ubiquitin-protein ligase XIAP-like [K16061]
124255476: baculoviral IAP repeat-containing protein 2-like [K16061]
124255477: baculoviral IAP repeat-containing protein 2-like [K16061]
124267258: baculoviral IAP repeat-containing protein 3-like [K16061]
124267259: baculoviral IAP repeat-containing protein 2-like [K16061]
124279785: baculoviral IAP repeat-containing protein 3-like [K16061]
124255744: LOW QUALITY PROTEIN: baculoviral IAP repeat-containing protein 7-like [K16061]
124255749: baculoviral IAP repeat-containing protein 7-A-like [K16061]
124280576: uncharacterized protein LOC124280576 [K16061]
124280903: baculoviral IAP repeat-containing protein 7-like isoform X1 [K16061]
124292018: baculoviral IAP repeat-containing protein 3-like [K16061]
124292026: baculoviral IAP repeat-containing protein 3-like [K16061]
124281941: baculoviral IAP repeat-containing protein 3-like [K16061]
124272638: death-associated inhibitor of apoptosis 1-like [K16061]
124260931: E3 ubiquitin-protein ligase XIAP-like [K16061]
124261370: baculoviral IAP repeat-containing protein 7-like [K16061]
124273177: death-associated inhibitor of apoptosis 1-like [K16061]
124271563: E3 SUMO-protein ligase PIAS2-like [K16063; EC 2.3.2.-]
124280447: E3 ubiquitin-protein ligase synoviolin-like [K10601; EC 2.3.2.27]
124280451: E3 ubiquitin-protein ligase synoviolin-like [K10601; EC 2.3.2.27]
124286775: uncharacterized protein LOC124286775 [K10606; EC 2.3.2.27]
124256170: E3 ubiquitin-protein ligase FANCL-like isoform X1 [K10606; EC 2.3.2.27]
124284759: E3 ubiquitin-protein ligase TRIM37-like [K10608; EC 2.3.2.27]
124284529: RING-box protein 1 [K03868; EC 2.3.2.32]
124262695: cullin-1-like [K03347]
124283966: S-phase kinase-associated protein 1 [K03094]
124292013: F-box/WD repeat-containing protein 1A-like isoform X1 [K03362]
124256749: S-phase kinase-associated protein 2-like [K03875]
124252821: F-box/WD repeat-containing protein 7-like [K10260]
124281624: F-box/WD repeat-containing protein 7-like [K10260]
124282706: LOW QUALITY PROTEIN: F-box/WD repeat-containing protein 7-like [K10260]
124259124: LOW QUALITY PROTEIN: F-box/WD repeat-containing protein 7-like [K10260]
124283744: uncharacterized protein LOC124283744 [K10260]
124260878: F-box/WD repeat-containing protein 7-like [K10260]
124280086: F-box only protein 2-like isoform X1 [K10099]
124275291: F-box only protein 4-like [K10291]
124275211: LOW QUALITY PROTEIN: cullin-2-like [K03870]
124265397: elongin-C [K03872]
124290710: elongin-B-like [K03873]
124288339: von Hippel-Lindau-like protein [K03871]
124278708: von Hippel-Lindau disease tumor suppressor-like [K03871]
124286833: LOW QUALITY PROTEIN: cullin-3-A-like [K03869]
124255695: kelch-like ECH-associated protein 1B isoform X1 [K10456]
124279396: LOW QUALITY PROTEIN: kelch-like protein 9 [K10447]
124272333: kelch-like protein 26 [K10447]
124253606: LOW QUALITY PROTEIN: rho-related BTB domain-containing protein 1-like [K07868]
124277032: cullin-4A-like [K10609]
124271252: DNA damage-binding protein 1-like isoform X1 [K10610]
124257490: DNA damage-binding protein 2-like isoform X1 [K10140]
124275296: DNA excision repair protein ERCC-8-like [K10570]
124253342: DET1 homolog [K10571]
124277590: RING-box protein 2-like [K10611]
124261019: LOW QUALITY PROTEIN: cullin-5-like [K10612]
124254165: F-box/WD repeat-containing protein 8-like [K10264]
124291265: anaphase-promoting complex subunit 11 [K03358]
124271076: LOW QUALITY PROTEIN: anaphase-promoting complex subunit 2-like [K03349]
124263916: cell division cycle protein 20 homolog [K03363]
124272783: cell division cycle protein 20 homolog [K03363]
124264188: fizzy-related protein homolog [K03364]
124255304: LOW QUALITY PROTEIN: anaphase-promoting complex subunit 1-like [K03348]
124273925: cell division cycle protein 27 homolog [K03350]
124272606: anaphase-promoting complex subunit 4-like [K03351]
124278500: anaphase-promoting complex subunit 5-like isoform X1 [K03352]
124253465: cell division cycle protein 16 homolog [K03353]
124268940: LOW QUALITY PROTEIN: anaphase-promoting complex subunit 7-like [K03354]
124267572: LOW QUALITY PROTEIN: cell division cycle protein 23 homolog [K03355]
124286397: anaphase-promoting complex subunit 10-like isoform X1 [K03357]
124285227: anaphase-promoting complex subunit 13-like [K12456]
124268482: anaphase-promoting complex subunit 15-like [K25228]

Name of this pathway: Ubiquitin mediated proteolysis - Haliotis rubra (blacklip abalone)
KEGG pathway hrj04120
Class: Genetic Information Processing > Folding, sorting and degradation
